Methionine Metabolism in Legionella londiniensis ATCC 49505
Subsystem of EMBL GEMs Legionella londiniensis ATCC 49505, a genome-scale metabolic model of Legionella londiniensis ATCC 49505. It holds 9 reactions and 5 genes.
The model file names no subsystems; reactions are grouped by the subsystem or pathway that their identifiers have in BiGG, VMH, KEGG or MetaCyc, so a group may be only a fragment of its pathway.

- S-Adenosyl-L-homocysteine + H2O <-> Adenosine + L-Homocysteine in the cytosol. Adenosylhomocysteinase (EC 3.3.1.1), encoded by WP_058529583.1.
- L-Homocysteine + L-Serine -> L-Cystathionine + H2O in the cytosol. Cystathionine beta synthase (EC 4.2.1.22), encoded by WP_058529792.1.
- L-Cystathionine + H2O -> 2-Oxobutanoate + L-Cysteine + Ammonium in the cytosol. Cystathionine g lyase (EC 4.4.1.1), encoded by WP_058529435.1.
- S-Adenosyl-L-methionine + Cytosine <-> S-Adenosyl-L-homocysteine + H+ + 5-Methylcytosine in the cytosol. Cytosine 5 methyltransferase (EC 2.1.1.37), no gene assigned.
- ATP + H2O + L-Methionine -> S-Adenosyl-L-methionine + Phosphate + Diphosphate in the cytosol. Methionine adenosyltransferase (EC 2.5.1.6), encoded by WP_058529584.1.
- Hydrogen peroxide + L-Methionine -> H2O + L-Methionine Sulfoxide in the cytosol. Methionine oxidation (spontaneous), spontaneous (no gene).
- L-Methionine Sulfoxide + Reduced thioredoxin -> H2O + L-Methionine + Oxidized thioredoxin in the cytosol. L-methionine-S-oxide reductase (EC 1.8.4.14), encoded by WP_058530083.1.
- Hydrogen peroxide + L-Methionine -> H2O + L-methionine-R-sulfoxide in the cytosol. Methionine oxidation 2 (spontaneous), spontaneous (no gene).
- L-methionine-R-sulfoxide + Reduced thioredoxin -> H2O + L-Methionine + Oxidized thioredoxin in the cytosol. L-methionine-R-sulfoxide reductase (EC 1.8.4.14), encoded by WP_058530083.1.